# External stimuli response > light > UV-A/blue light > cryptochrome-mediated photoperception > transcriptional regulator (CIB)

Organism: Amborella trichopoda
Source: MapMan bin assignment (PLAZA 5.0)

Genes assigned to this bin (8):
ATR0001G061, ATR0561G145, ATR0568G037, ATR0582G284, ATR0605G337, ATR0691G190, ATR0739G038, ATR1125G105

Identifier: 26.1.2.1.2
Parent bin: External stimuli response > light > UV-A/blue light > cryptochrome-mediated photoperception
